Organism: Cognatundibacterium oligocarboniphilum. Proteins placed by automatic annotation (unreviewed entries).

Sub-pathway: dUMP from dCTP (dUTP route)
Step 1 of 2: dCTP deaminase (EC 3.5.4.13). Genes: dcd (HV832_09950, A0A850QP38)
  dCTP + H2O + H(+) = dUTP + NH4(+) [RHEA:22680]
Step 2 of 2: dUTP diphosphatase (EC 3.6.1.23). Genes: dut (HV832_15970, A0A850QTI2)
  dUTP + H2O = dUMP + diphosphate + H(+) [RHEA:10248]

Pathway: dUMP biosynthesis (pyrimidine metabolism) in Cognatundibacterium oligocarboniphilum.
